S-adenosylmethioninamine biosynthesis in Desulfotomaculum copahuensis

Class: Amine and polyamine biosynthesis. Proteins placed by automatic annotation (unreviewed entries).

Sub-pathway: S-adenosylmethioninamine from S-adenosyl-L-methionine
Step 1 of 1: adenosylmethionine decarboxylase (EC 4.1.1.50). Genes: speH (A6M21_06105, A0A1B7LGZ9)
  S-adenosyl-L-methionine + H(+) = S-adenosyl 3-(methylsulfanyl)propylamine + CO2 [RHEA:15981]
